# Peroxisome - Polynucleobacter ibericus
KEGG pathway piu04146
Organism: Polynucleobacter ibericus (Prokaryotes > Bacteria > Betaproteobacteria > Polynucleobacter)
The steps and any description are KEGG's general ones. This genome's genes are matched to them by orthology.
Class: Cellular Processes > Transport and catabolism

Peroxisomes are essential organelles that play a key role in redox signalling and lipid homeostasis. They contribute to many crucial metabolic processes such as fatty acid oxidation, biosynthesis of ether lipids and free radical detoxification. The biogenesis of peroxisomes starts with the early peroxins PEX3, PEX16 and PEX19 and proceeds via several steps. The import of membrane proteins into peroxisomes needs PEX19 for recognition, targeting and insertion via docking at PEX3. Matrix proteins in the cytosol are recognized by peroxisomal targeting signals (PTS) and transported to the docking complex at the peroxisomal membrane. Peroxisomes' deficiencies lead to severe and often fatal inherited peroxisomal disorders (PD). PDs are usually classified in two groups. The first group is disorders of peroxisome biogenesis which include Zellweger syndrome, and the second group is single peroxisomal enzyme deficiencies.

## Genes
- AOC20_04375: AMP-binding protein [K01897; EC 6.2.1.3]
- AOC20_06700: malonyl-CoA decarboxylase [K01578; EC 4.1.1.9]
- AOC20_06825: aminotransferase class V-fold PLP-dependent enzyme [K00830; EC 2.6.1.44, 2.6.1.45, 2.6.1.51]
- AOC20_01970: NADP-dependent isocitrate dehydrogenase [K00031; EC 1.1.1.42]
- AOC20_07045: hydroxymethylglutaryl-CoA lyase [K01640; EC 4.1.3.4]
- AOC20_07635: superoxide dismutase family protein [K04565; EC 1.15.1.1]
- AOC20_02935: superoxide dismutase [Fe] [K04564; EC 1.15.1.1]
